Coenzyme metabolism > prenylquinone biosynthesis > 4-hydroxybenzoate biosynthesis > p-coumarate:CoA ligase (4CL)
Physcomitrium patens, MapMan bin assignment (PLAZA 5.0)

Identifier: 7.8.1.1
Parent bin: Coenzyme metabolism > prenylquinone biosynthesis > 4-hydroxybenzoate biosynthesis

Genes assigned to this bin (4):
LOC112295246, LOC112274681, LOC112272825, LOC112273830
